Base excision repair - Mycolicibacterium helvum
KEGG pathway mhev03410
Organism: Mycolicibacterium helvum (Prokaryotes > Bacteria > Actinomycetota > Mycolicibacterium)
Derived from the reference map by orthology, which does not show that the pathway is active here.
Class: Genetic Information Processing > Replication and repair

## Genes
nth (MHEL_26620): endonuclease III [K10773; EC 3.2.2.-, 4.2.99.18]
ung (MHEL_42760): uracil-DNA glycosylase [K03648; EC 3.2.2.27]
mutY (MHEL_27410): adenine DNA glycosylase [K03575; EC 3.2.2.31]
MHEL_55070: putative 3-methyladenine DNA glycosylase [K03652; EC 3.2.2.21]
MHEL_31890: formamidopyrimidine-DNA glycosylase [K10563; EC 3.2.2.23, 4.2.99.18]
fpg (MHEL_42930): formamidopyrimidine-DNA glycosylase [K10563; EC 3.2.2.23, 4.2.99.18]
nei1 (MHEL_02830): endonuclease 8 1 [K05522; EC 3.2.2.-, 4.2.99.18]
MHEL_35620: endonuclease VIII [K05522; EC 3.2.2.-, 4.2.99.18]
MHEL_06380: DNA-3-methyladenine glycosylase [K13529; EC 3.2.2.21]
tag (MHEL_08400): DNA-3-methyladenine glycosylase I [K01246; EC 3.2.2.20]
mug (MHEL_51740): G/U mismatch-specific DNA glycosylase [K03649; EC 3.2.2.28]
MHEL_07640: hypothetical protein [K21929; EC 3.2.2.27]
MHEL_21740: hypothetical protein [K21929; EC 3.2.2.27]
xthA (MHEL_15590): exodeoxyribonuclease III [K01142; EC 3.1.11.2]
xth (MHEL_35150): exodeoxyribonuclease III [K01142; EC 3.1.11.2]
MHEL_12290: deoxyribonuclease IV [K01151; EC 3.1.21.2]
polA (MHEL_55790): DNA polymerase I [K02335; EC 2.7.7.7]
ligA (MHEL_42080): DNA ligase [K01972; EC 6.5.1.2]
